Lipid metabolism > sphingolipid metabolism > ceramide biosynthesis > ketosphinganine reductase (TSC10)
Glycine max, MapMan bin assignment (MapMan store resource 533)

Identifier: 5.4.1.2
Parent bin: Lipid metabolism > sphingolipid metabolism > ceramide biosynthesis

Genes assigned to this bin (2):
- LOC100789771 (3-dehydrosphinganine reductase TSC10A)
- LOC100804733 (3-dehydrosphinganine reductase TSC10A)
